Chromatin organisation > DNA methylation > ROS1-mediated DNA demethylation > ROS1-recruitment complex > component IDM1
Secale cereale, MapMan bin assignment (PLAZA 5.0)

Identifier: 12.5.3.2.2
Parent bin: Chromatin organisation > DNA methylation > ROS1-mediated DNA demethylation > ROS1-recruitment complex

Genes assigned to this bin (3):
- GWHGASIY008878
- GWHGASIY012224
- GWHGASIY043339
